Biosynthesis of unsaturated fatty acids - Xenia sp. Carnegie-2017 (soft corals)
KEGG pathway xen01040
Organism: Xenia sp. Carnegie-2017 (soft corals) (Eukaryotes > Animals > other Eumetazoa > Cnidarians)
Derived from the reference map by orthology, which does not show that the pathway is active here.
Only part of this genome's gene assignments is listed here.
Class: Metabolism > Lipid metabolism

## beta-Oxidation, peroxisome, VLCFA (module M00861, complete in this genome)
(1) (6Z,9Z,12Z,15Z,18Z,21Z)-Tetracosahexaenoyl-CoA => (2E,6Z,9Z,12Z,15Z,18Z,21Z)-Tetracosaheptaenoyl-CoA. (6Z,9Z,12Z,15Z,18Z,21Z)-Tetracosahexaenoyl-CoA + Oxygen <=> (2E,6Z,9Z,12Z,15Z,18Z,21Z)-Tetracosaheptaenoyl-CoA + Hydrogen peroxide (R07934, EC 1.3.3.6). Catalysed by acyl-CoA oxidase: 124434946, 124438918, 124452833.
(2) (2E,6Z,9Z,12Z,15Z,18Z,21Z)-Tetracosaheptaenoyl-CoA => (3R,6Z,9Z,12Z,15Z,18Z,21Z)-3-Hydroxytetracosahexaenoyl-CoA. (3R,6Z,9Z,12Z,15Z,18Z,21Z)-3-Hydroxytetracosahexaenoyl-CoA <=> (2E,6Z,9Z,12Z,15Z,18Z,21Z)-Tetracosaheptaenoyl-CoA + H2O (R07935, EC 4.2.1.119). Catalysed by (3R)-3-hydroxyacyl-CoA dehydrogenase / 3a,7a,12a-trihydroxy-5b-cholest-24-enoyl-CoA hydratase / enoyl-CoA hydratase 2: 124434950.
(3) (3R,6Z,9Z,12Z,15Z,18Z,21Z)-3-Hydroxytetracosahexaenoyl-CoA => (6Z,9Z,12Z,15Z,18Z,21Z)-3-Oxotetracosahexaenoyl-CoA. (3R,6Z,9Z,12Z,15Z,18Z,21Z)-3-Hydroxytetracosahexaenoyl-CoA + NAD+ <=> (6Z,9Z,12Z,15Z,18Z,21Z)-3-Oxotetracosahexaenoyl-CoA + NADH + H+ (R07936, EC 1.1.1.-). Catalysed by (3R)-3-hydroxyacyl-CoA dehydrogenase / 3a,7a,12a-trihydroxy-5b-cholest-24-enoyl-CoA hydratase / enoyl-CoA hydratase 2: 124434950.
(4) (6Z,9Z,12Z,15Z,18Z,21Z)-3-Oxotetracosahexaenoyl-CoA => (4Z,7Z,10Z,13Z,16Z,19Z)-Docosahexaenoyl-CoA. (4Z,7Z,10Z,13Z,16Z,19Z)-Docosahexaenoyl-CoA + Acetyl-CoA <=> CoA + (6Z,9Z,12Z,15Z,18Z,21Z)-3-Oxotetracosahexaenoyl-CoA (R07937, EC 2.3.1.176). Catalysed by sterol carrier protein 2: 124437194.
(5) New starting compound: (6Z,9Z,12Z,15Z,18Z)-Tetracosapentaenoyl-CoA => (2E,6Z,9Z,12Z,15Z,18Z)-Tetracosahexaenoyl-CoA. (6Z,9Z,12Z,15Z,18Z)-Tetracosapentaenoyl-CoA + Oxygen <=> (2E,6Z,9Z,12Z,15Z,18Z)-Tetracosahexaenoyl-CoA + Hydrogen peroxide (R07950, EC 1.3.3.6). Catalysed by acyl-CoA oxidase: 124434946, 124438918, 124452833.
(6) (2E,6Z,9Z,12Z,15Z,18Z)-Tetracosahexaenoyl-CoA => (3R,6Z,9Z,12Z,15Z,18Z)-3-Hydroxytetracosapentaenoyl-CoA. (3R,6Z,9Z,12Z,15Z,18Z)-3-Hydroxytetracosapentaenoyl-CoA <=> (2E,6Z,9Z,12Z,15Z,18Z)-Tetracosahexaenoyl-CoA + H2O (R07951, EC 4.2.1.119). Catalysed by (3R)-3-hydroxyacyl-CoA dehydrogenase / 3a,7a,12a-trihydroxy-5b-cholest-24-enoyl-CoA hydratase / enoyl-CoA hydratase 2: 124434950.
(7) (3R,6Z,9Z,12Z,15Z,18Z)-3-Hydroxytetracosapentaenoyl-CoA => (6Z,9Z,12Z,15Z,18Z)-3-Oxotetracosapentaenoyl-CoA. (3R,6Z,9Z,12Z,15Z,18Z)-3-Hydroxytetracosapentaenoyl-CoA + NAD+ <=> (6Z,9Z,12Z,15Z,18Z)-3-Oxotetracosapentaenoyl-CoA + NADH + H+ (R07952, EC 1.1.1.-). Catalysed by (3R)-3-hydroxyacyl-CoA dehydrogenase / 3a,7a,12a-trihydroxy-5b-cholest-24-enoyl-CoA hydratase / enoyl-CoA hydratase 2: 124434950.
(8) (6Z,9Z,12Z,15Z,18Z)-3-Oxotetracosapentaenoyl-CoA => (4Z,7Z,10Z,13Z,16Z)-Docosapentaenoyl-CoA. (4Z,7Z,10Z,13Z,16Z)-Docosapentaenoyl-CoA + Acetyl-CoA <=> CoA + (6Z,9Z,12Z,15Z,18Z)-3-Oxotetracosapentaenoyl-CoA (R07953, EC 2.3.1.176). Catalysed by sterol carrier protein 2: 124437194.

## Further reactions
- Palmitoyl-CoA => Hexadecanoic acid. Palmitoyl-CoA + H2O <=> CoA + Hexadecanoic acid (R01274, EC 3.1.2.2). Catalysed by acyl-coenzyme A thioesterase 7: 124444608.
- 3-Oxostearoyl-CoA + NADPH + H+ => NADP+ + 3-Hydroxyoctadecanoyl-CoA. 3-Oxostearoyl-CoA + NADPH + H+ <=> 3-Hydroxyoctadecanoyl-CoA + NADP+ (R07759, EC 1.1.1.330). Catalysed by 17beta-estradiol 17-dehydrogenase / very-long-chain 3-oxoacyl-CoA reductase: 124452735.
- 3-Hydroxyoctadecanoyl-CoA => (2E)-Octadecenoyl-CoA. 3-Hydroxyoctadecanoyl-CoA <=> (2E)-Octadecenoyl-CoA + H2O (R07760, EC 4.2.1.134). Catalysed by very-long-chain (3R)-3-hydroxyacyl-CoA dehydratase: 124457886.
- NADPH + H+ + (2E)-Octadecenoyl-CoA => Stearoyl-CoA. (2E)-Octadecenoyl-CoA + NADPH + H+ <=> Stearoyl-CoA + NADP+ (R07761, EC 1.3.1.93). Catalysed by very-long-chain enoyl-CoA reductase: 124442083.
- Oleoyl-CoA => (9Z)-Octadecenoic acid. Oleoyl-CoA + H2O <=> CoA + (9Z)-Octadecenoic acid (R08176, EC 3.1.2.2). Catalysed by acyl-coenzyme A thioesterase 7: 124444608.
- gamma-Linolenoyl-CoA => (6Z,9Z,12Z)-Octadecatrienoic acid. gamma-Linolenoyl-CoA + H2O <=> CoA + (6Z,9Z,12Z)-Octadecatrienoic acid (R08181, EC 3.1.2.2). Catalysed by acyl-coenzyme A thioesterase 7: 124444608.
- Linoleoyl-CoA => Linoleate. Linoleoyl-CoA + H2O <=> CoA + Linoleate (R08177, EC 3.1.2.2). Catalysed by acyl-coenzyme A thioesterase 7: 124444608.
- (9Z,12Z,15Z)-Octadecatrienoyl-CoA => (9Z,12Z,15Z)-Octadecatrienoic acid. (9Z,12Z,15Z)-Octadecatrienoyl-CoA + H2O <=> CoA + (9Z,12Z,15Z)-Octadecatrienoic acid (R08178, EC 3.1.2.2). Catalysed by acyl-coenzyme A thioesterase 7: 124444608.
- Stearoyl-CoA => Octadecanoic acid. Stearoyl-CoA + H2O <=> CoA + Octadecanoic acid (R08174, EC 3.1.2.2). Catalysed by acyl-coenzyme A thioesterase 7: 124444608.

## Other genes on the map
- 124454097: elongation of very long chain fatty acids protein 4-like isoform X1 [K10249; EC 2.3.1.199]
- 124454099: elongation of very long chain fatty acids protein 4-like [K10249; EC 2.3.1.199]
- 124454100: LOW QUALITY PROTEIN: elongation of very long chain fatty acids protein 4-like [K10249; EC 2.3.1.199]
- 124454323: elongation of very long chain fatty acids protein 4-like [K10249; EC 2.3.1.199]
- 124454645: elongation of very long chain fatty acids protein 4-like [K10249; EC 2.3.1.199]
- 124454683: elongation of very long chain fatty acids protein 4-like [K10249; EC 2.3.1.199]
- 124455744: elongation of very long chain fatty acids protein 4-like [K10249; EC 2.3.1.199]
- 124457464: elongation of very long chain fatty acids protein 4-like isoform X1 [K10249; EC 2.3.1.199]

## Modules complete in this genome
- Fatty acid elongation in endoplasmic reticulum (M00415)
- beta-Oxidation, peroxisome, VLCFA (M00861)
